One subsystem of EMBL GEMs Aequorivita capsosiphonis DSM 23843, a genome-scale metabolic model of Aequorivita capsosiphonis DSM 23843: 7 reactions and 2 genes.
The model file names no subsystems; reactions are grouped by the subsystem or pathway that their identifiers have in BiGG, VMH, KEGG or MetaCyc, so a group may be only a fragment of its pathway.

reaction | equation | compartment | EC | gene rule | PMID
3-hydroxypimeloyl-CoA dehydrogenase | Nicotinamide adenine dinucleotide + 3-Hydroxypimelyl-CoA <-> H+ + Nicotinamide adenine dinucleotide - reduced + 3-Oxopimeloyl-CoA | cytosol | 1.1.1.35 | WP_026449817.1 | -
Oxopimelylcoa:glutarylcoa acyltransferase | Coenzyme A + 3-Oxopimeloyl-CoA <-> Acetyl-CoA + 5 H+ + Glutaryl-CoA | cytosol | 2.3.1.16 | WP_026452490.1 | -
Benzoylsuccinyl-CoA thiolase | Coenzyme A + 4 H+ + O-Succinylbenzoyl-CoA <-> Succinyl-CoA + Benzoyl-CoA | cytosol | - | - | -
BenzoylCoA reductase (Ech associated, periplasm) 6 protons | 6 H+ [periplasm] + Benzoyl-CoA [cytosol] + Ferredoxin (reduced form 4:2) [cytosol] <-> 4 H+ [cytosol] + Cyclohexa-1,5-dienecarbonyl-CoA [cytosol] + Ferredoxin (oxidized form 4:2) [cytosol] | several | - | - | -
Cyclohexa-1,5-dienecarbonyl-CoA hydro-lyase | H2O + Cyclohexa-1,5-dienecarbonyl-CoA <-> 6-Hydroxycyclohex-1-ene-1-carboxyl-CoA | cytosol | 4.2.1.100 | - | -
6-hydroxycyclohex-1-ene-1-carbonyl CoA dehydrogenase | Nicotinamide adenine dinucleotide + 6-Hydroxycyclohex-1-ene-1-carboxyl-CoA <-> 5 H+ + Nicotinamide adenine dinucleotide - reduced + 6-oxocyclohex-1-ene-1-carboxyl-CoA | cytosol | 1.1.1.368 | - | -
6-oxo-cyclohex-1-ene-carbonyl-CoA hydrolase | 3-Hydroxypimelyl-CoA -> 4 H+ + 2 H2O + 6-oxocyclohex-1-ene-1-carboxyl-CoA | cytosol | 3.7.1.21 | - | -

Genes: WP_026449817.1, WP_026452490.1

Subsystem: Aromatic Compound degradation